Organism: Tepidanaerobacter syntrophicus. Proteins placed by automatic annotation (unreviewed entries).

Sub-pathway: CDP-diacylglycerol from sn-glycerol 3-phosphate
Step 3 of 3: phosphatidate cytidylyltransferase (EC 2.7.7.41). Genes: TSYNT_9486 (A0A0U9HHG1)
  a 1,2-diacyl-sn-glycero-3-phosphate + CTP + H(+) = a CDP-1,2-diacyl-sn-glycerol + diphosphate [RHEA:16229]

Pathway: CDP-diacylglycerol biosynthesis (phospholipid metabolism) in Tepidanaerobacter syntrophicus.
